Guanine degradation in Roseiarcus fermentans

Class: Purine metabolism. Proteins placed by automatic annotation (unreviewed entries).

Sub-pathway: xanthine from guanine
Step 1 of 1: guanine deaminase (EC 3.5.4.3). Genes: DFR50_12457 (A0A366F205)
  guanine + H2O + H(+) = xanthine + NH4(+) [RHEA:14665]
